Protoheme biosynthesis in Pseudochryseolinea flava

Class: Porphyrin-containing compound metabolism. Proteins placed by automatic annotation (unreviewed entries).

Sub-pathway: protoheme from protoporphyrin-IX
Step 1 of 1: protoporphyrin ferrochelatase (EC 4.98.1.1); coproporphyrin ferrochelatase (EC 4.99.1.9). Genes: hemH (DQQ10_01550, A0A364Y7A1)
  heme b + 2 H(+) = protoporphyrin IX + Fe(2+) [RHEA:22584]
  Fe-coproporphyrin III + 2 H(+) = coproporphyrin III + Fe(2+) [RHEA:49572]
